MapMan bin: Chromatin organisation > post-translational histone modification > histone lysine methylation > class-I histone methyltransferase activities > PRC2 histone methylation complex > associated protein factors > chromatin-silencing modulator (ALP2)
Species: Ananas comosus
Database: MapMan bin assignment (PLAZA 5.0)
Identifier: 12.3.3.2.1.2.5
Parent bin: Chromatin organisation > post-translational histone modification > histone lysine methylation > class-I histone methyltransferase activities > PRC2 histone methylation complex > associated protein factors

Genes assigned to this bin (1):
- LOC109718553 (circumsporozoite protein)
